Trehalose biosynthesis in Morella rubra

Class: Glycan biosynthesis. Proteins placed by automatic annotation (unreviewed entries).

Member: trehalose-phosphatase (EC 3.1.3.12). Genes: CJ030_MR8G001604 (A0A6A1UUQ5), CJ030_MR8G000769 (A0A6A1UUS9), CJ030_MR8G001605 (A0A6A1UUT9), CJ030_MR7G015173 (A0A6A1UXE1), CJ030_MR6G019757 (A0A6A1VDB9), CJ030_MR6G013328 (A0A6A1VEM6), CJ030_MR4G021274 (A0A6A1VYT4), CJ030_MR3G011134 (A0A6A1W5K5)
  alpha,alpha-trehalose 6-phosphate + H2O = alpha,alpha-trehalose + phosphate [RHEA:23420]
